Organism: Rattus norvegicus (translated from human by orthology)
Evidence: text mining, prediction, high-throughput screens or automatic expansion of pathway diagrams; not curated as such by hand

Text-mined or predicted regulation:
A0A0G2JSI8 induces transcription of [this gene product] [ExTRI; PMID 18701631]
Ascl1 (Achaete-scute homolog 1) induces transcription of [this gene product] [ExTRI; PMID 22449227]
Barhl2 (BarH-like 2 homeobox protein) induces transcription of [this gene product] [ExTRI; PMID 22307612]
Nrf1 induces transcription of [this gene product] [ExTRI; PMID 18048642]
Tfam (Transcription factor A, mitochondrial) induces transcription of [this gene product] [ExTRI; PMID 18048642]
Transcription factors without a cited paper, each regulates transcription of [this gene product]: A6KC47, Egr1 [PAZAR, DoRothEA confidence D]; Tal1 [ENCODE-proximal]

Target: Avpr2
Identifier: Q00788
Protein name: Vasopressin V2 receptor